Organism: Psittacicella hinzii. Proteins placed by automatic annotation (unreviewed entries).

Sub-pathway: (R)-lactate from methylglyoxal
Step 1 of 2: lactoylglutathione lyase (EC 4.4.1.5). Genes: gloA (CKF54_06385, A0A3A1Y013), gloA (CKF58_00885, A0A3A1YTC9)
  (R)-S-lactoylglutathione = methylglyoxal + glutathione [RHEA:19069]

Pathway: methylglyoxal degradation (secondary metabolite metabolism) in Psittacicella hinzii.
